Ubiquinone biosynthesis in Cognatiyoonia koreensis

Class: Cofactor biosynthesis. Proteins placed by automatic annotation (unreviewed entries).

Member: 4-hydroxybenzoate polyprenyltransferase (EC 2.5.1.39). Genes: ubiA (SAMN04488515_2537, A0A1I0RE80)
  all-trans-octaprenyl diphosphate + 4-hydroxybenzoate = 4-hydroxy-3-(all-trans-octaprenyl)benzoate + diphosphate [RHEA:27782]
Member: 2-methoxy-6-polyprenyl-1,4-benzoquinol methylase (EC 2.1.1.201); demethylmenaquinone methyltransferase (EC 2.1.1.163). Genes: ubiE (SAMN04488515_2790, A0A1I0RK20)
  a 2-methoxy-6-(all-trans-polyprenyl)benzene-1,4-diol + S-adenosyl-L-methionine = a 5-methoxy-2-methyl-3-(all-trans-polyprenyl)benzene-1,4-diol + S-adenosyl-L-homocysteine + H(+) [RHEA:28286]
  a 2-demethylmenaquinol + S-adenosyl-L-methionine = a menaquinol + S-adenosyl-L-homocysteine + H(+) [RHEA:42640]
Member: 3-demethylubiquinol 3-O-methyltransferase (EC 2.1.1.64); 2-polyprenyl-6-hydroxyphenol methylase (EC 2.1.1.222). Genes: ubiG (SAMN04488515_2988, A0A1I0RNG4)
  a 3-demethylubiquinol + S-adenosyl-L-methionine = a ubiquinol + S-adenosyl-L-homocysteine + H(+) [RHEA:44380]
  a 3-(all-trans-polyprenyl)benzene-1,2-diol + S-adenosyl-L-methionine = a 2-methoxy-6-(all-trans-polyprenyl)phenol + S-adenosyl-L-homocysteine + H(+) [RHEA:31411]
Other members. Genes: SAMN04488515_0592 (A0A1I0NFS7), SAMN04488515_2791 (A0A1I0RJQ5), SAMN04488515_3379 (A0A1I0RWI9)
